Lipid metabolism > glycerolipid biosynthesis > phosphatidylethanolamine > CDP-ethanolamine pathway > serine decarboxylase
Zoysia japonica ssp. nagirizaki, MapMan bin assignment (PLAZA 5.0)

Identifier: 5.2.4.1.1
Parent bin: Lipid metabolism > glycerolipid biosynthesis > phosphatidylethanolamine > CDP-ethanolamine pathway

Genes assigned to this bin (1):
- Zjn_sc00020.1.g01420.1.am.mkhc
